A KEGG organism pathway
Organism: Coccidioides posadasii (Eukaryotes > Fungi > Ascomycetes > Eurotiomycetes)
Genes are placed on KEGG's reference pathway by orthology. The organism may not use every step.

[Reactions]
- Dolichyl phosphate D-mannose + [Protein]-L-serine => (Man)1 (Ser/Thr)1. Dolichyl phosphate D-mannose + [Protein]-L-serine <=> Dolichyl phosphate + G13027 (R07620, EC 2.4.1.109). Catalysed by dolichyl-phosphate-mannose-protein mannosyltransferase: CPC735_038700, CPC735_057750, CPC735_037740.

The pathway described above: Mannose type O-glycan biosynthesis - Coccidioides posadasii
KEGG pathway cpw00515
Class: Metabolism > Glycan biosynthesis and metabolism
